Organism: Saccharopolyspora spinosa. Proteins placed by automatic annotation (unreviewed entries).

Member: 5-amino-6-(D-ribitylamino)uracil--L-tyrosine 4-hydroxyphenyl transferase (EC 2.5.1.147); 7,8-didemethyl-8-hydroxy-5-deazariboflavin synthase (EC 4.3.1.32). Genes: A8926_0181 (A0A2N3XPW1), A8926_4719 (A0A2N3Y1M0)
  5-amino-6-(D-ribitylamino)uracil + L-tyrosine + S-adenosyl-L-methionine = 5-amino-5-(4-hydroxybenzyl)-6-(D-ribitylimino)-5,6-dihydrouracil + 2-iminoacetate + 5'-deoxyadenosine + L-methionine + H(+) [RHEA:55200]
  5-amino-5-(4-hydroxybenzyl)-6-(D-ribitylimino)-5,6-dihydrouracil + S-adenosyl-L-methionine = 7,8-didemethyl-8-hydroxy-5-deazariboflavin + 5'-deoxyadenosine + L-methionine + NH4(+) + H(+) [RHEA:55204]

Pathway: coenzyme F0 biosynthesis (cofactor biosynthesis) in Saccharopolyspora spinosa.
